Pentose phosphate pathway in Plautia stali symbiont

Genome GCA_000180175.2 (Gammaproteobacteria); 7 of 8 orthologous groups present.

- Zwf, Glucose-6-phosphate dehydrogenase (COG0364; EC 1.1.1.49): E05_14750 (BAN96241.1, 491 aa)
- Pgl, 6-phosphogluconolactonase (COG0363; EC 3.1.1.31): E05_07850 (BAN95551.1, 285 aa)
- Gnd, 6-phosphogluconate dehydrogenase (COG0362; EC 1.1.1.44): E05_49620 (BAN99728.1, 469 aa)
- Rpe, Ribulose-5-phosphate 3-epimerase (COG0036; EC 5.1.3.1): E05_25820 (BAN97348.1, 219 aa), E05_27610 (BAN97527.1, 226 aa), E05_41270 (BAN98893.1, 227 aa)
- RpiA, Ribose 5-phosphate isomerase A (COG0120; EC 5.3.1.6): E05_38950 (BAN98661.1, 219 aa)
- TktA, Transketolase (COG0021; EC 2.2.1.1): E05_25710 (BAN97337.1, 669 aa), E05_39100 (BAN98676.1, 663 aa)
- TalB, Transaldolase (COG0176; EC 2.2.1.2): E05_25700 (BAN97336.1, 316 aa), E05_39630 (BAN98729.1, 317 aa)
Not found in this genome: RpiB (COG0698)
